Corynebacterium diphtheriae bv. gravis 3302/22
==============================================

Carbohydrate-active enzymes of this genome, by CAZy family (locus or protein name [GenBank protein]).
Taxonomy ID: 1720349
Lineage: cellular organisms; Bacteria; Bacillati; Actinomycetota; Actinomycetes; Mycobacteriales; Corynebacteriaceae; Corynebacterium; Corynebacterium diphtheriae
Glycoside Hydrolases (GH) in 19 proteins; GlycosylTransferases (GT) in 22 proteins; Carbohydrate Esterases (CE) in 6 proteins; Carbohydrate-Binding Modules (CBM) in 4 proteins

GH3 (1): NY056_06950 [UWE68621.1]
GH13 (4): NY056_05870 (fragment) [UWE68447.1]; NY056_03655 [UWE69970.1]; NY056_01055 [UWE69527.1]; NY056_03660 [UWE69971.1]
GH13+CBM48+GH13 (1): NY056_04520 [UWE70118.1]
GH25 (1): NY056_06325 [UWE68524.1]
GH32 (1): NY056_01475 [UWE69601.1]
GH33 (1): NY056_03605 [UWE70367.1]
GH76 (1): NY056_07265 [UWE70407.1]
GH77 (1): NY056_09095 (MalQ) [UWE68965.1]
GH183 (1): NY056_07720 [UWE70413.1]
GHnc (4): NY056_01835 [UWE69666.1]; NY056_02495 [UWE69781.1]; NY056_07225 [UWE68665.1]; NY056_02405 [UWE69764.1]
GT2 (3): NY056_06820 [UWE68597.1]; NY056_02910 [UWE69844.1]; NY056_00210 [UWE69396.1]
GT4 (4): NY056_04380 (MshA) [UWE70095.1]; NY056_06920 [UWE68616.1]; NY056_10805 [UWE70435.1]; NY056_01465 (GlgA) [UWE69599.1]
GT20 (1): NY056_07985 [UWE68792.1]
GT28 (1): NY056_09735 (MurG) [UWE69074.1]
GT35 (1): NY056_09960 [UWE69115.1]
GT39 (1): NY056_02065 [UWE69704.1]
GT51 (2): NY056_04795 [UWE70163.1]; NY056_06385 [UWE68533.1]
GT53 (1): NY056_05280 [UWE70240.1]
GT81 (1): NY056_01495 [UWE69605.1]
GT85 (1): NY056_05275 [UWE70380.1]
GT87 (2): NY056_07535 [UWE70412.1]; NY056_06555 [UWE70398.1]
GT89 (1): NY056_06835 [UWE68600.1]
GT119 (2): NY056_09730 (FtsW) [UWE69073.1]; NY056_05735 [UWE70319.1]
GTnc (1): NY056_04910 [UWE70181.1]
CE1 (2): NY056_06845 [UWE68602.1]; NY056_06840 [UWE68601.1]
CE4 (1): NY056_05155 [UWE70223.1]
CE9 (1): NY056_03720 [UWE69982.1]
CE14 (2): NY056_01780 (McA) [UWE69656.1]; NY056_01565 (MshB) [UWE69616.1]
CBM48+GH13 (3): NY056_01905 (PulA) [UWE69676.1]; NY056_09865 (GlgX) [UWE69097.1]; NY056_01060 (GlgB) [UWE69528.1]